# Vesicle trafficking > target membrane tethering > HOPS/CORVET membrane tethering complexes

Organism: Galdieria sulphuraria
Source: MapMan bin assignment (Mercator4 X4, Ensembl Plants 39)

Vesicle trafficking > target membrane tethering > HOPS/CORVET membrane tethering complexes > VPS11 component (1):
- Gasu_25330 (vacuolar protein sorting 11-like protein)

Vesicle trafficking > target membrane tethering > HOPS/CORVET membrane tethering complexes > VPS16/VCL1 component (1):
Gasu_53100

Vesicle trafficking > target membrane tethering > HOPS/CORVET membrane tethering complexes > VPS18 component (1):
- Gasu_17050 (vacuolar protein sorting protein DigA)

Vesicle trafficking > target membrane tethering > HOPS/CORVET membrane tethering complexes > VPS33 component (1):
- Gasu_04380 (vacuolar protein sorting protein)

Vesicle trafficking > target membrane tethering > HOPS/CORVET membrane tethering complexes > VPS41/VAM2 HOPS-specific component (1):
- Gasu_04890 (vacuolar assembly protein Vps41)

Identifier: 22.7.6
Parent bin: Vesicle trafficking > target membrane tethering
Child terms with annotated genes: Vesicle trafficking > target membrane tethering > HOPS/CORVET membrane tethering complexes > VPS11 component (1); Vesicle trafficking > target membrane tethering > HOPS/CORVET membrane tethering complexes > VPS16/VCL1 component (1); Vesicle trafficking > target membrane tethering > HOPS/CORVET membrane tethering complexes > VPS18 component (1); Vesicle trafficking > target membrane tethering > HOPS/CORVET membrane tethering complexes > VPS33 component (1); Vesicle trafficking > target membrane tethering > HOPS/CORVET membrane tethering complexes > VPS41/VAM2 HOPS-specific component (1)
